One subsystem of Vibrio_splendidus_S51_bc46_testmultiplegenomes (TheMEMOLab/SalmonMicrobialGenomeAtlas_SMGA), a genome-scale metabolic model of Vibrio splendidus: 20 reactions and 18 genes.

reaction | equation | compartment | EC | gene rule | PMID
(R)-2,3-Dihydroxy-3-methylpentanoate:NADP+ oxidoreductase | (R)-2,3-Dihydroxy-3-methylpentanoate + NADP+ <=> (R)-3-Hydroxy-3-methyl-2-oxopentanoate + H+ + NADPH | cytosol | - | Vibrio_splendidus_S51_bc46__testmultiplegenomes.RAST.CDS.23 | -
dihydroxy-acid dehydratase (2,3-dihydroxy-3-methylbutanoate) | (R)-2,3-Dihydroxy-3-methylbutanoate => 3-methyl-2-oxobutanoate + H2O | cytosol | 4.2.1.9 | Vibrio_splendidus_S51_bc46__testmultiplegenomes.RAST.CDS.3147 | -
3-methyl-2-oxobutanoate synthase | 3-Carboxy-3-hydroxy-4-methylpentanoate + CoA + H+ <=> 3-methyl-2-oxobutanoate + Acetyl-CoA + H2O | cytosol | - | Vibrio_splendidus_S51_bc46__testmultiplegenomes.RAST.CDS.389 | -
Valine Transaminase | 2-Oxoglutarate + L-valine <=> 3-methyl-2-oxobutanoate + L-glutamate | cytosol | 2.6.1.42, 2.6.1.6 | Vibrio_splendidus_S51_bc46__testmultiplegenomes.RAST.CDS.3146 | -
Valine-pyruvate aminotransferase, reversible | Pyruvate + L-valine <=> 3-methyl-2-oxobutanoate + L-alanine | cytosol | 2.6.1.66 | Vibrio_splendidus_S51_bc46__testmultiplegenomes.RAST.CDS.7 | -
Isoleucine Transaminase | 2-Oxoglutarate + L-isoleucine <=> 3-methyl-2-oxopentanoate + L-glutamate | cytosol | 2.6.1.42 | Vibrio_splendidus_S51_bc46__testmultiplegenomes.RAST.CDS.3146 | -
Leucine Transaminase | 2-Oxoglutarate + L-leucine <=> 4-methyl-2-oxopentanoate + L-glutamate | cytosol | 2.6.1.42, 2.6.1.6, 2.6.1.67 | Vibrio_splendidus_S51_bc46__testmultiplegenomes.RAST.CDS.3146 | -
Dihydroxy-acid dehydratase (2,3-dihydroxy-3-methylpentanoate) | (R)-2,3-Dihydroxy-3-methylpentanoate => 3-methyl-2-oxopentanoate + H2O | cytosol | 4.2.1.9 | Vibrio_splendidus_S51_bc46__testmultiplegenomes.RAST.CDS.3147 | -
3 hydroxyisobutyrate dehydrogenase | 3-hydroxy-2-methylpropanoate + NAD+ => 2-methyl-3-oxopropanoate + H+ + NADH | cytosol | - | Vibrio_splendidus_S51_bc46__testmultiplegenomes.RAST.CDS.857 or Vibrio_splendidus_S51_bc46__testmultiplegenomes.RAST.CDS.18 | -
(2R,3S)-3-methylmalate:NAD+ oxidoreductase | D-erythro-3-Methylmalate + NAD+ => 2-Oxobutanoate + CO2 + NADH | cytosol | - | Vibrio_splendidus_S51_bc46__testmultiplegenomes.RAST.CDS.388 | -
(S)-2-Aceto-2-hydroxybutanoate pyruvate-lyase (carboxylating) | 2-Oxobutanoate + Hydroxy ethyl Thiamin diphosphate <=> (S)-2-Aceto-2-hydroxybutanoate + Thiamine diphosphate | cytosol | - | (Vibrio_splendidus_S51_bc46__testmultiplegenomes.RAST.CDS.398 or Vibrio_splendidus_S51_bc46__testmultiplegenomes.RAST.CDS.3145) and (Vibrio_splendidus_S51_bc46__testmultiplegenomes.RAST.CDS.397 or Vibrio_splendidus_S51_bc46__testmultiplegenomes.RAST.CDS.3144) | -
pyruvatethiamin diphosphate acetaldehydetransferase | H+ + Pyruvate + Thiamine diphosphate => CO2 + Hydroxy ethyl Thiamin diphosphate | cytosol | - | ((Vibrio_splendidus_S51_bc46__testmultiplegenomes.RAST.CDS.397 or Vibrio_splendidus_S51_bc46__testmultiplegenomes.RAST.CDS.3144) and (Vibrio_splendidus_S51_bc46__testmultiplegenomes.RAST.CDS.398 or Vibrio_splendidus_S51_bc46__testmultiplegenomes.RAST.CDS.3145)) or Vibrio_splendidus_S51_bc46__testmultiplegenomes.RAST.CDS.2643 | -
Lipoamide synthase | S-Acetyldihydrolipoamide + Thiamine diphosphate => Hydroxy ethyl Thiamin diphosphate + lipoamide | cytosol | - | Vibrio_splendidus_S51_bc46__testmultiplegenomes.RAST.CDS.2643 | -
3-isopropylmalate dehydrogenase (EC 1.1.1.85) | 3-Carboxy-2-hydroxy-4-methylpentanoate + NAD+ <=> 3-Carboxy-4-methyl-2-oxopentanoate + H+ + NADH | cytosol | - | Vibrio_splendidus_S51_bc46__testmultiplegenomes.RAST.CDS.388 | -
2-Oxo-4-methyl-3-carboxypentanoate decarboxylation | 3-Carboxy-4-methyl-2-oxopentanoate + H+ => 4-methyl-2-oxopentanoate + CO2 | cytosol | 1.1.1.85 | - | -
3-isopropylmalate dehydratase | 3-Carboxy-2-hydroxy-4-methylpentanoate <=> 2-Isopropylmaleate + H2O | cytosol | 4.2.1.33 | Vibrio_splendidus_S51_bc46__testmultiplegenomes.RAST.CDS.386 or (Vibrio_splendidus_S51_bc46__testmultiplegenomes.RAST.CDS.387 and Vibrio_splendidus_S51_bc46__testmultiplegenomes.RAST.CDS.386) or Vibrio_splendidus_S51_bc46__testmultiplegenomes.RAST.CDS.387 | -
2-isopropylmalate hydratase | 2-Isopropylmaleate + H2O <=> 3-Carboxy-3-hydroxy-4-methylpentanoate | cytosol | 4.2.1.33 | Vibrio_splendidus_S51_bc46__testmultiplegenomes.RAST.CDS.386 or (Vibrio_splendidus_S51_bc46__testmultiplegenomes.RAST.CDS.387 and Vibrio_splendidus_S51_bc46__testmultiplegenomes.RAST.CDS.386) or Vibrio_splendidus_S51_bc46__testmultiplegenomes.RAST.CDS.387 | -
ketol-acid reductoisomerase (2,3-dihydroxy-3-methylbutanoate) | (R)-2,3-Dihydroxy-3-methylbutanoate + NADP+ <=> (S)-2-Acetolactate + H+ + NADPH | cytosol | 1.1.1.383, 1.1.1.86 | Vibrio_splendidus_S51_bc46__testmultiplegenomes.RAST.CDS.23 | -
ketol-acid reductoisomerase (2,3-dihydroxy-3-methylbutanoate) | (R)-2,3-Dihydroxy-3-methylbutanoate + NADP+ <=> 2-Oxo-3-hydroxyisovalerate + H+ + NADPH | cytosol | - | Vibrio_splendidus_S51_bc46__testmultiplegenomes.RAST.CDS.23 | -
2-Methylacetyl-CoA thiolase | 2-methylacetoacetyl-CoA(4-) + CoA => Acetyl-CoA + Propanoyl-CoA | cytosol | 2.3.1.16, 2.3.1.9 | Vibrio_splendidus_S51_bc46__testmultiplegenomes.RAST.CDS.17 or Vibrio_splendidus_S51_bc46__testmultiplegenomes.RAST.CDS.856 or Vibrio_splendidus_S51_bc46__testmultiplegenomes.RAST.CDS.3273 | -

Genes: Vibrio_splendidus_S51_bc46__testmultiplegenomes.RAST.CDS.23, Vibrio_splendidus_S51_bc46__testmultiplegenomes.RAST.CDS.389, Vibrio_splendidus_S51_bc46__testmultiplegenomes.RAST.CDS.398, Vibrio_splendidus_S51_bc46__testmultiplegenomes.RAST.CDS.3145, Vibrio_splendidus_S51_bc46__testmultiplegenomes.RAST.CDS.397, Vibrio_splendidus_S51_bc46__testmultiplegenomes.RAST.CDS.3144, Vibrio_splendidus_S51_bc46__testmultiplegenomes.RAST.CDS.2643, Vibrio_splendidus_S51_bc46__testmultiplegenomes.RAST.CDS.3147, Vibrio_splendidus_S51_bc46__testmultiplegenomes.RAST.CDS.857, Vibrio_splendidus_S51_bc46__testmultiplegenomes.RAST.CDS.18, Vibrio_splendidus_S51_bc46__testmultiplegenomes.RAST.CDS.3146, Vibrio_splendidus_S51_bc46__testmultiplegenomes.RAST.CDS.388, Vibrio_splendidus_S51_bc46__testmultiplegenomes.RAST.CDS.386, Vibrio_splendidus_S51_bc46__testmultiplegenomes.RAST.CDS.387, Vibrio_splendidus_S51_bc46__testmultiplegenomes.RAST.CDS.17, Vibrio_splendidus_S51_bc46__testmultiplegenomes.RAST.CDS.856, Vibrio_splendidus_S51_bc46__testmultiplegenomes.RAST.CDS.3273, Vibrio_splendidus_S51_bc46__testmultiplegenomes.RAST.CDS.7

Subsystem: Valine, leucine, and isoleucine metabolism